Oxidoreductases: acting on CH or CH2 groups (EC 1.17) in the metabolic network rhea_CHLTE of Chlorobaculum tepidum (strain ATCC 49652 / DSM 12025 / NBRC 103806 / TLS) (Chlorobium tepidum)

- 4-hydroxy-tetrahydrodipicolinate reductase: (2S,4S)-4-hydroxy-2,3,4,5-tetrahydrodipicolinate + NADH + H(+) <=> NAD(+) + (S)-2,3,4,5-tetrahydrodipicolinate + H2O [generic compartment 1]. Genes: CT1850. EC 1.17.1.8
- 4-hydroxy-tetrahydrodipicolinate reductase: (2S,4S)-4-hydroxy-2,3,4,5-tetrahydrodipicolinate + NADPH + H(+) <=> NADP(+) + (S)-2,3,4,5-tetrahydrodipicolinate + H2O [generic compartment 1]. Genes: CT1850. EC 1.17.1.8
- 4-hydroxy-3-methylbut-2-enyl diphosphate reductase: 2 oxidized [2Fe-2S]-[ferredoxin] + isopentenyl diphosphate + H2O <=> 2 reduced [2Fe-2S]-[ferredoxin] + (2E)-4-hydroxy-3-methylbut-2-enyl diphosphate [generic compartment 1]. Genes: CT0283. EC 1.17.7.4
- 4-hydroxy-3-methylbut-2-enyl diphosphate reductase: 2 oxidized [2Fe-2S]-[ferredoxin] + dimethylallyl diphosphate + H2O <=> 2 reduced [2Fe-2S]-[ferredoxin] + (2E)-4-hydroxy-3-methylbut-2-enyl diphosphate [generic compartment 1]. Genes: CT0283. EC 1.17.7.4
- (E)-4-hydroxy-3-methylbut-2-enyl-diphosphate synthase (flavodoxin): reduced [flavodoxin] + 2-C-methyl-D-erythritol 2,4-cyclic diphosphate <=> oxidized [flavodoxin] + (2E)-4-hydroxy-3-methylbut-2-enyl diphosphate + H2O [generic compartment 1]. Genes: CT0147. EC 1.17.7.3
